Target: Slc43a3
Organism: Rattus norvegicus (translated from human by orthology)
Identifier: D4A832

Regulation collected from pathway and interaction resources:
A0A0G2JSI8 regulates transcription of Slc43a3 [HTRIdb; PMID 20610535]